Organism: Secale cereale
Source: MapMan bin assignment (PLAZA 5.0)

Component (1):
GWHGASIY011646

Component (1):
GWHGASIY024784

Component (1):
GWHGASIY038900

MapMan bin: Cell cycle organisation > mitosis and meiosis > meiotic recombination > meiotic double strand break processing > MRE11-RAD50-NBS1 (MRN) complex
Identifier: 13.3.5.3.1
Parent bin: Cell cycle organisation > mitosis and meiosis > meiotic recombination > meiotic double strand break processing
Child terms with annotated genes: Cell cycle organisation > mitosis and meiosis > meiotic recombination > meiotic double strand break processing > MRE11-RAD50-NBS1 (MRN) complex > component MRE11 (1); Cell cycle organisation > mitosis and meiosis > meiotic recombination > meiotic double strand break processing > MRE11-RAD50-NBS1 (MRN) complex > component RAD50 (1); Cell cycle organisation > mitosis and meiosis > meiotic recombination > meiotic double strand break processing > MRE11-RAD50-NBS1 (MRN) complex > component NBS1 (1)
